A KEGG organism pathway
Organism: Vreelandella piezotolerans (Prokaryotes > Bacteria > other Gammaproteobacteria > Vreelandella)
Derived from the reference map by orthology, which does not show that the pathway is active here.

## Reactions
  Chloroacetic acid => Glycolate. Chloroacetic acid + H2O <=> Glycolate + Hydrochloric acid (R05287, EC 3.8.1.2, 3.8.1.3). Catalysed by 2-haloacid dehalogenase: GYM47_13580, GYM47_16435; haloacetate dehalogenase: GYM47_13670.
  4-Chlorocatechol => 3-Chloro-cis,cis-muconate. 4-Chlorocatechol + Oxygen <=> 3-Chloro-cis,cis-muconate (R04258, EC 1.13.11.1). Catalysed by catechol 1,2-dioxygenase: catA (GYM47_16265), catA (GYM47_16295).
  3-Chloro-cis,cis-muconate => Protoanemonin. 3-Chloro-cis,cis-muconate <=> Protoanemonin + Hydrochloric acid + CO2 (R05390, EC 5.5.1.1). Catalysed by muconate cycloisomerase: GYM47_16305.
  Tetrachlorocatechol => Tetrachloro-cis,cis-muconate. Tetrachlorocatechol + Oxygen <=> Tetrachloro-cis,cis-muconate (R09134, EC 1.13.11.1). Catalysed by catechol 1,2-dioxygenase: catA.

This pathway is Chlorocyclohexane and chlorobenzene degradation - Vreelandella piezotolerans.
KEGG pathway hpiz00361
Class: Metabolism > Xenobiotics biodegradation and metabolism
